ATP-dependent chromatin remodeling - Notechis scutatus (mainland tiger snake)
KEGG pathway nss03082
Organism: Notechis scutatus (mainland tiger snake) (Eukaryotes > Animals > Reptiles > Squamata)
Projected from a reference pathway through KEGG orthologs, so not all of it need apply to this organism.
Class: Genetic Information Processing > Chromosome

[Genes]
* POLE3 (113424715): DNA polymerase epsilon subunit 3 [K02326; EC 2.7.7.7]
* RUVBL1 (113418903): ruvB-like 1 [K04499; EC 5.6.2.4]
* UCHL5 (113413202): ubiquitin carboxyl-terminal hydrolase isozyme L5 isoform X1 [K05610; EC 3.4.19.12]
* ACTG1 (113417391): actin, cytoplasmic 2 [K05692]
* 113429080: actin, cytoplasmic 1 [K05692]
* 113431096: actin, clone 302-like [K05692]
* HDAC2 (113411561): histone deacetylase 2 [K06067; EC 3.5.1.98]
* HDAC1 (113416044): histone deacetylase 1 [K06067; EC 3.5.1.98]
* TRRAP (113427133): transformation/transcription domain-associated protein [K08874]
* YY1 (113420352): transcriptional repressor protein YY1 isoform X1 [K09201]
* RBBP4 (113416058): histone-binding protein RBBP4 isoform X1 [K10752]
* 113411581: histone H2A, sperm-like [K11251]
* 113412318: histone H2A-beta, sperm-like [K11251]
* H2AZ1 (113415338): histone H2A.Z [K11251]
* MACROH2A2 (113415423): core histone macro-H2A.2 [K11251]
* 113416141: histone H2A type 2-C [K11251]
* 113416142: histone H2A type 2-C-like [K11251]
* 113416143: histone H2A type 2-C-like [K11251]
* 113418833: histone H2A type 2-B-like [K11251]
* H2AX (113420861): histone H2A-beta, sperm [K11251]
* 113422771: histone H2A type 2-C-like [K11251]
* 113422785: histone H2A type 2-C-like [K11251]
* 113425003: histone H2A-like [K11251]
* MACROH2A1 (113425052): core histone macro-H2A.1 isoform X1 [K11251]
* 113427314: histone H2A.J [K11251]
* 113427363: histone H2A.V [K11251]
* 113429544: histone H2A type 2-C-like [K11251]
* 113431487: histone H2A-beta, sperm-like isoform X1 [K11251]
* 113431488: histone H2A-beta, sperm-like isoform X1 [K11251]
* KAT5 (113427792): histone acetyltransferase KAT5 [K11304; EC 2.3.1.48]
* ING3 (113413057): inhibitor of growth protein 3 isoform X1 [K11319]
* BRD8 (113415792): bromodomain-containing protein 8 isoform X1 [K11321]
* EPC1 (113415012): enhancer of polycomb homolog 1 isoform X1 [K11322]
* EPC2 (113415903): enhancer of polycomb homolog 2 [K11322]
* DMAP1 (113410947): DNA methyltransferase 1-associated protein 1 [K11324]
* RUVBL2 (113413402): ruvB-like 2 isoform X1 [K11338; EC 5.6.2.3]
* MORF4L1 (113423334): mortality factor 4-like protein 1 [K11339]
* ACTL6A (113411604): actin-like protein 6A isoform X1 [K11340]
* YEATS4 (113412259): YEATS domain-containing protein 4 [K11341]
* MRGBP (113431004): MRG/MORF4L-binding protein-like [K11343]
* MBD3 (113420923): methyl-CpG-binding domain protein 3 isoform X1 [K11591]
* CHD4 (113425777): chromodomain-helicase-DNA-binding protein 4 isoform X1 [K11643; EC 5.6.2.-]
* SMARCA2 (113417316): probable global transcription activator SNF2L2 isoform X1 [K11647; EC 5.6.2.-]
* SMARCA4 (113419932): transcription activator BRG1 isoform X1 [K11647; EC 5.6.2.-]
* SMARCB1 (113422121): SWI/SNF-related matrix-associated actin-dependent regulator of chromatin subfamily B member 1 isoform X1 [K11648]
* SMARCC2 (113420202): SWI/SNF complex subunit SMARCC2 isoform X1 [K11649]
* SMARCC1 (113423572): SWI/SNF complex subunit SMARCC1 [K11649]
* SMARCD2 (113413526): SWI/SNF-related matrix-associated actin-dependent regulator of chromatin subfamily D member 2 [K11650]
* SMARCD1 (113420173): SWI/SNF-related matrix-associated actin-dependent regulator of chromatin subfamily D member 1 isoform X1 [K11650]
* SMARCE1 (113424383): SWI\/SNF-related matrix-associated actin-dependent regulator of chromatin subfamily E member 1 isoform X1 [K11651]
* ARID1B (113417077): AT-rich interactive domain-containing protein 1B isoform X1 [K11653]
* ARID1A (113417594): AT-rich interactive domain-containing protein 1A isoform X1 [K11653]
* SMARCA5 (113412886): SWI/SNF-related matrix-associated actin-dependent regulator of chromatin subfamily A member 5 [K11654; EC 5.6.2.-]
* BAZ1A (113410082): bromodomain adjacent to zinc finger domain protein 1A isoform X1 [K11655]
* CHRAC1 (113422697): chromatin accessibility complex protein 1 [K11656]
* RSF1 (113426983): remodeling and spacing factor 1 [K11657]
* BAZ1B (113414657): tyrosine-protein kinase BAZ1B isoform X1 [K11658]
* MTA3 (113422433): metastasis-associated protein MTA3 [K11660]
* MTA2 (113430875): metastasis-associated protein MTA2 [K11660]
* ACTR6 (113432032): actin-related protein 6 isoform X1 [K11662]
* ZNHIT1 (113422789): zinc finger HIT domain-containing protein 1 isoform X1 [K11663]
* VPS72 (113424300): vacuolar protein sorting-associated protein 72 homolog [K11664]
* INO80 (113410143): chromatin-remodeling ATPase INO80 [K11665; EC 5.6.2.-]
* INO80B (113417890): INO80 complex subunit B [K11666]
* INO80C (113419078): INO80 complex subunit C [K11667]
* INO80D (113415688): INO80 complex subunit D isoform X1 [K11668]
* INO80E (113421732): INO80 complex subunit E isoform X1 [K11669]
* TFPT (113421776): TCF3 fusion partner isoform X1 [K11670]
* NFRKB (113419314): nuclear factor related to kappa-B-binding protein isoform X1 [K11671]
* ACTR5 (113410478): actin-related protein 5 [K11672]
* ACTR8 (113418516): actin-related protein 8 [K11673]
* MCRS1 (113420738): microspherule protein 1 [K11674]
* BRD7 (113417474): bromodomain-containing protein 7 isoform X1 [K11723]
* SMARCA1 (113416627): probable global transcription activator SNF2L1 [K11727; EC 5.6.2.-]
* BPTF (113419411): nucleosome-remodeling factor subunit BPTF isoform X1 [K11728]
* PBRM1 (113422539): protein polybromo-1 isoform X1 [K11757]
* ARID2 (113412294): AT-rich interactive domain-containing protein 2 [K11765]
* DPF2 (113427720): zinc finger protein ubi-d4 isoform X1 [K13196]
* BAZ2A (113420185): bromodomain adjacent to zinc finger domain protein 2A [K15224]
* SS18L1 (113410485): calcium-responsive transactivator [K15623]
* SS18 (113413819): protein SSXT isoform X1 [K15623]
* BRD9 (113419113): bromodomain-containing protein 9 [K22184]
* PHF10 (113413342): PHD finger protein 10 isoform X1 [K22197]
* DPF3 (113414283): zinc finger protein DPF3 isoform X1 [K22198]
* DPF1 (113425558): zinc finger protein neuro-d4 [K22198]
* GATAD2A (113422299): transcriptional repressor p66-alpha isoform X1 [K23194]
* GATAD2B (113429765): transcriptional repressor p66-beta [K23194]
* PHF6 (113425077): PHD finger protein 6 isoform X1 [K23310]
* BCL7B (113414531): B-cell CLL/lymphoma 7 protein family member B [K25605]
* BCL7C (113422505): B-cell CLL/lymphoma 7 protein family member C [K25605]
* BCL7A (113424919): B-cell CLL/lymphoma 7 protein family member A [K25605]
* BICRA (113426931): BRD4-interacting chromatin-remodeling complex-associated protein isoform X1 [K25612]
* BICRAL (113422393): BRD4-interacting chromatin-remodeling complex-associated protein-like isoform X1 [K25613]
* CECR2 (113419355): cat eye syndrome critical region protein 2 [K25830]
* BAZ2B (113416509): bromodomain adjacent to zinc finger domain protein 2B isoform X1 [K26167]
* BAZ2B (113416561): bromodomain adjacent to zinc finger domain protein 2B-like isoform X1 [K26167]
* CDK2AP1 (113425041): cyclin-dependent kinase 2-associated protein 1 isoform X1 [K26454]
* CDK2AP2 (113423802): cyclin-dependent kinase 2-associated protein 2 isoform X1 [K26455]
